Organism: Ricinus communis
Source: PlantRegMap (part 1 of 2)
Method: promoter scan with the factor's binding motif, no further support

Genes with the motif in their promoter (3643):
34418.t000001, 34792.t000002, 28702.t000002, 59552.t000001, 29981.t000010, 47913.t000001, 28998.t000001, 39420.t000002, 39251.t000002, 31641.t000002, 56517.t000002, 34811.t000003, 34719.t000001, 27964.t000017, 29675.t000009, 30880.t000001, 49590.t000002, 33863.t000002, 29669.t000010, 30073.t000038, 32308.t000001, 29762.t000021, 29804.t000060, 28644.t000011, 60495.t000001,
27394.t000004, 35272.t000002, 38781.t000001, 28373.t000004, 31284.t000001, 31903.t000001, 46283.t000001, 28883.t000027, 35751.t000002, 32810.t000002, 46650.t000001, 33264.t000002, 29929.t000216, 59266.t000001, 27644.t000001, 30750.t000001, 30070.t000005, 59315.t000001, 55223.t000001, 30147.t000132, 29071.t000002, 44462.t000001, 31967.t000002, 36406.t000001, 29757.t000043,
30147.t000103, 32859.t000003, 33544.t000001, 35543.t000001, 28756.t000002, 30865.t000002, 29279.t000007, 30073.t000077, 29636.t000022, 30450.t000001, 29634.t000047, 31202.t000002, 40849.t000001, 33092.t000002, 29848.t000182, 29591.t000002, 34462.t000002, 30147.t000485, 30131.t000006, 28506.t000003, 34823.t000002, 59466.t000002, 34898.t000001, 33537.t000002, 31969.t000001,
31531.t000001, 28521.t000003, 29791.t000017, 39448.t000001, 31435.t000001, 37861.t000002, 55978.t000002, 29747.t000036, 35093.t000001, 29122.t000001, 29908.t000059, 28003.t000004, 30186.t000015, 36019.t000002, 30771.t000001, 46805.t000001, 31375.t000001, 29751.t000047, 44673.t000001, 32151.t000001, 46860.t000001, 35458.t000001, 32301.t000001, 35102.t000001, 28694.t000010,
31136.t000002, 47847.t000001, 29822.t000176, 38390.t000002, 33008.t000002, 52918.t000001, 34735.t000002, 29820.t000031, 38705.t000003, 27813.t000003, 29647.t000059, 32408.t000001, 49169.t000001, 30773.t000001, 28996.t000001, 30170.t000284, 56893.t000001, 41139.t000002, 29176.t000005, 31644.t000001, 30116.t000007, 34515.t000002, 30128.t000175, 29700.t000018, 35954.t000001,
28414.t000001, 28256.t000002, 31112.t000001, 29851.t000141, 29851.t000142, 34894.t000002, 29836.t000016, 32833.t000001, 55040.t000002, 30174.t000177, 27915.t000002, 34529.t000002, 29726.t000167, 32997.t000001, 31256.t000001, 28514.t000001, 29703.t000075, 40772.t000002, 28072.t000001, 32085.t000001, 42789.t000001, 29690.t000008, 29647.t000040, 31678.t000001, 51138.t000001,
30221.t000009, 30327.t000001, 27380.t000002, 27935.t000002, 31012.t000002, 49994.t000002, 31563.t000002, 29681.t000063, 29029.t000006, 28944.t000002, 29628.t000039, 32269.t000001, 46758.t000001, 29825.t000007, 35944.t000001, 43147.t000001, 29929.t000229, 31346.t000001, 32278.t000002, 39903.t000001, 30903.t000003, 32965.t000002, 30128.t000463, 35711.t000001, 31464.t000002,
30155.t000010, 30989.t000001, 31102.t000002, 57372.t000001, 29907.t000015, 52783.t000001, 59722.t000001, 28156.t000002, 33799.t000002, 27444.t000003, 29908.t000128, 33330.t000001, 32284.t000001, 35867.t000001, 30889.t000001, 41299.t000001, 28872.t000014, 29929.t000285, 27423.t000002, 29883.t000038, 29619.t000014, 59152.t000001, 30169.t000212, 30147.t000263, 30313.t000001,
30111.t000028, 28443.t000001, 30799.t000001, 27518.t000005, 37884.t000001, 30894.t000001, 34852.t000002, 28641.t000001, 29912.t000060, 59848.t000001, 29763.t000011, 27613.t000026, 52677.t000002, 34741.t000002, 29031.t000006, 31773.t000002, 29250.t000004, 35462.t000001, 49085.t000001, 30078.t000146, 33605.t000001, 27527.t000001, 27719.t000002, 30068.t000161, 33473.t000002,
58944.t000001, 31066.t000001, 59458.t000002, 30863.t000002, 29801.t000055, 30005.t000027, 30190.t000131, 57956.t000002, 41069.t000001, 35415.t000001, 28438.t000002, 34882.t000001, 57372.t000002, 33517.t000001, 32194.t000001, 56611.t000001, 29848.t000107, 35618.t000001, 44932.t000001, 59090.t000001, 33382.t000001, 35899.t000002, 32622.t000001, 49906.t000001, 30799.t000002,
29736.t000052, 31827.t000001, 51228.t000002, 33742.t000002, 29315.t000002, 29917.t000036, 29991.t000024, 29863.t000016, 50938.t000001, 34875.t000001, 30189.t000025, 39567.t000001, 36055.t000001, 28081.t000003, 33804.t000001, 30445.t000002, 58916.t000001, 47762.t000001, 30616.t000002, 27504.t000023, 27688.t000003, 27473.t000001, 28403.t000001, 32742.t000002, 57818.t000001,
30076.t000260, 36395.t000001, 30226.t000042, 29816.t000002, 31279.t000001, 29726.t000055, 31795.t000001, 29597.t000003, 29815.t000029, 34384.t000001, 48309.t000001, 31202.t000003, 29900.t000052, 42300.t000001, 54522.t000002, 35690.t000001, 30170.t000766, 27668.t000003, 31058.t000001, 27595.t000002, 29999.t000007, 29569.t000005, 29927.t000018, 27669.t000001, 29100.t000004,
59773.t000001, 30868.t000001, 30054.t000027, 27431.t000004, 31388.t000001, 34926.t000001, 29641.t000002, 29815.t000009, 29910.t000018, 43220.t000002, 44638.t000001, 29628.t000041, 29804.t000065, 30113.t000007, 35950.t000003, 51265.t000001, 31563.t000001, 29864.t000015, 29908.t000091, 30525.t000001, 40360.t000003, 29841.t000089, 33681.t000001, 30552.t000003, 35464.t000002,
29646.t000053, 57390.t000002, 31181.t000002, 31282.t000001, 28460.t000001, 42525.t000001, 29709.t000057, 29676.t000074, 30113.t000011, 28532.t000002, 34558.t000001, 30147.t000478, 32152.t000002, 40922.t000001, 30586.t000001, 30076.t000270, 27472.t000009, 30418.t000001, 29022.t000001, 35486.t000004, 29912.t000266, 30110.t000001, 50182.t000002, 35498.t000002, 29643.t000008,
28554.t000001, 30171.t000004, 29983.t000028, 39934.t000002, 33875.t000002, 33651.t000001, 30444.t000002, 30226.t000077, 43901.t000001, 28448.t000013, 35090.t000001, 52098.t000001, 49274.t000001, 29852.t000014, 30147.t000423, 32159.t000002, 29976.t000022, 30131.t000095, 55831.t000001, 32102.t000002, 48823.t000002, 29761.t000010, 30099.t000054, 29398.t000002, 29315.t000003,
31351.t000001, 33878.t000002, 27571.t000003, 32608.t000001, 31315.t000001, 35878.t000003, 29983.t000035, 56848.t000001, 37151.t000003, 30068.t000009, 28702.t000001, 47019.t000002, 29846.t000008, 27473.t000002, 31825.t000002, 58113.t000002, 31464.t000001, 38030.t000001, 33543.t000001, 30726.t000003, 30074.t000034, 30131.t000386, 38717.t000001, 28751.t000001, 50676.t000001,
29672.t000005, 32244.t000004, 29726.t000143, 39934.t000001, 28435.t000002, 33925.t000001, 33377.t000002, 28155.t000003, 32013.t000002, 31730.t000001, 27571.t000001, 33267.t000001, 29026.t000001, 56612.t000002, 30190.t000203, 46607.t000002, 31678.t000002, 36299.t000001, 28943.t000001, 29841.t000161, 32679.t000001, 28334.t000001, 29330.t000002, 35625.t000001, 54757.t000001,
29596.t000037, 34340.t000002, 29340.t000001, 36118.t000001, 35238.t000003, 27580.t000001, 30170.t000520, 35149.t000001, 36787.t000001, 27386.t000002, 32463.t000001, 31618.t000001, 30937.t000001, 33674.t000001, 29596.t000033, 35992.t000002, 28966.t000020, 32870.t000001, 30376.t000001, 31743.t000001, 31279.t000002, 41369.t000001, 35107.t000002, 55201.t000002, 33259.t000001,
44011.t000003, 58970.t000002, 30174.t000290, 33496.t000002, 30148.t000039, 28287.t000001, 33147.t000001, 28110.t000001, 40362.t000001, 30054.t000014, 30065.t000022, 31973.t000002, 30190.t000383, 29780.t000028, 36427.t000001, 35939.t000002, 33464.t000001, 29680.t000072, 35238.t000002, 33387.t000001, 31009.t000001, 34987.t000002, 32492.t000002, 35033.t000001, 30128.t000086,
29801.t000030, 33390.t000001, 45299.t000002, 30078.t000081, 29162.t000001, 29844.t000100, 30452.t000001, 31966.t000001, 58886.t000002, 29690.t000014, 30725.t000002, 27495.t000001, 40180.t000001, 34804.t000001, 27770.t000002, 45371.t000001, 28767.t000001, 27765.t000001, 32872.t000002, 29986.t000058, 29004.t000004, 30169.t000173, 50883.t000001, 29586.t000005, 55592.t000001,
43556.t000002, 36102.t000001, 35558.t000001, 47040.t000001, 29585.t000018, 39351.t000001, 29726.t000152, 52526.t000004, 35380.t000001, 28694.t000028, 28312.t000006, 41564.t000001, 31782.t000001, 42430.t000002, 50720.t000001, 30190.t000239, 31965.t000002, 28306.t000003, 29646.t000003, 48441.t000001, 46523.t000001, 29927.t000035, 30155.t000040, 29706.t000054, 29736.t000088,
31179.t000001, 54272.t000002, 35859.t000001, 30076.t000243, 52735.t000001, 33098.t000001, 33333.t000001, 27489.t000001, 27967.t000002, 30174.t000134, 30946.t000001, 55290.t000001, 35396.t000002, 44410.t000001, 36136.t000001, 30147.t000058, 58888.t000002, 37689.t000001, 60395.t000001, 41764.t000001, 31784.t000001, 34453.t000002, 42533.t000001, 27810.t000029, 30190.t000478,
33863.t000001, 35212.t000002, 29841.t000015, 51198.t000002, 30147.t000157, 27894.t000026, 56393.t000001, 44773.t000001, 56958.t000001, 34550.t000002, 34735.t000001, 52652.t000001, 30170.t000563, 60098.t000001, 31226.t000001, 28346.t000001, 34792.t000001, 36128.t000001, 27674.t000001, 30434.t000002, 32902.t000001, 28554.t000004, 28714.t000004, 53094.t000001, 31082.t000001,
30520.t000002, 48267.t000001, 58700.t000001, 30184.t000020, 29236.t000001, 30006.t000010, 35107.t000001, 30575.t000001, 29876.t000016, 33569.t000001, 29794.t000161, 59748.t000001, 46950.t000001, 30169.t000380, 29908.t000302, 29620.t000027, 28166.t000055, 34537.t000001, 40587.t000001, 27409.t000002, 29929.t000142, 29736.t000015, 28124.t000016, 36003.t000001, 55459.t000001,
30169.t000041, 32164.t000002, 60030.t000001, 34254.t000002, 32909.t000002, 27675.t000002, 30374.t000002, 34554.t000001, 33846.t000002, 29443.t000005, 34714.t000002, 38299.t000001, 29842.t000002, 27924.t000002, 33452.t000002, 29729.t000044, 33821.t000001, 44295.t000002, 46215.t000002, 29866.t000004, 51448.t000001, 60128.t000002, 28617.t000009, 29917.t000050, 30597.t000003,
36163.t000001, 35013.t000001, 28537.t000001, 30076.t000078, 27955.t000020, 28374.t000002, 32909.t000001, 32706.t000001, 30072.t000018, 34023.t000001, 29350.t000003, 47935.t000001, 59026.t000001, 31924.t000001, 32949.t000002, 32997.t000002, 30389.t000001, 30142.t000024, 36421.t000002, 27518.t000001, 58671.t000002, 38140.t000001, 35249.t000002, 52898.t000002, 32864.t000001,
51188.t000001, 32227.t000001, 46946.t000001, 31179.t000002, 47371.t000001, 30174.t000220, 32531.t000002, 49104.t000001, 46741.t000002, 30421.t000001, 32244.t000002, 41598.t000001, 39802.t000001, 31015.t000001, 30190.t000249, 34900.t000002, 30111.t000027, 30797.t000001, 31025.t000002, 47147.t000002, 28812.t000001, 57355.t000001, 28966.t000006, 28740.t000003, 36989.t000001,
35351.t000002, 41321.t000001, 30350.t000001, 29804.t000055, 53704.t000001, 27798.t000018, 30363.t000001, 29758.t000027, 30174.t000336, 39446.t000002, 59145.t000002, 53212.t000001, 31113.t000001, 32940.t000001, 29848.t000167, 29983.t000060, 27530.t000006, 46556.t000001, 51482.t000001, 30784.t000002, 42645.t000001, 31272.t000001, 30128.t000009, 43215.t000001, 30147.t000695,
41772.t000001, 54272.t000001, 29661.t000036, 29596.t000028, 29100.t000007, 47913.t000002, 29647.t000078, 30359.t000002, 31422.t000002, 33001.t000002, 51171.t000001, 43540.t000002, 29701.t000026, 35386.t000001, 30147.t000112, 29794.t000131, 30131.t000221, 30076.t000222, 31102.t000001, 45147.t000001, 57218.t000001, 28382.t000002, 30893.t000001, 37864.t000001, 32479.t000001,
29851.t000018, 33645.t000001, 49854.t000001, 54346.t000001, 34894.t000001, 27423.t000001, 48140.t000001, 29820.t000003, 34673.t000001, 43080.t000001, 33060.t000001, 30838.t000002, 29804.t000034, 27605.t000002, 29835.t000027, 31187.t000001, 28153.t000003, 36596.t000001, 29600.t000006, 32828.t000001, 30713.t000001, 30099.t000044, 30598.t000002, 29974.t000003, 28641.t000005,
29908.t000287, 34610.t000001, 28392.t000002, 29912.t000117, 52469.t000001, 34962.t000002, 29794.t000114, 44777.t000001, 34837.t000002, 55621.t000001, 30316.t000001, 56269.t000001, 29132.t000001, 29818.t000024, 31627.t000001, 32665.t000001, 42091.t000001, 30561.t000002, 56893.t000002, 30374.t000001, 30076.t000169, 48636.t000001, 31471.t000001, 28082.t000005, 30846.t000001,
54736.t000001, 35492.t000002, 29848.t000260, 35670.t000001, 37768.t000001, 33464.t000002, 29864.t000005, 35094.t000001, 31508.t000002, 30204.t000040, 29877.t000024, 28020.t000002, 27839.t000001, 33675.t000001, 29660.t000023, 56427.t000002, 30651.t000001, 29379.t000001, 31187.t000002, 29883.t000061, 30417.t000001, 34608.t000001, 29196.t000002, 29815.t000008, 30190.t000060,
43554.t000001, 28768.t000003, 31294.t000002, 50224.t000002, 28446.t000001, 29708.t000009, 31562.t000001, 30131.t000175, 35518.t000002, 44684.t000002, 35429.t000001, 28658.t000002, 30339.t000001, 54988.t000001, 35853.t000001, 34518.t000001, 40360.t000002, 30131.t000173, 39562.t000001, 29129.t000001, 31256.t000002, 58479.t000001, 30170.t000288, 29791.t000026, 59109.t000001,
27586.t000001, 35351.t000001, 30110.t000006, 30440.t000003, 30528.t000001, 58842.t000001, 39448.t000002, 28647.t000002, 28768.t000004, 29176.t000004, 27674.t000002, 45878.t000001, 29822.t000064, 37864.t000002, 29625.t000018, 29807.t000022, 34120.t000001, 27983.t000003, 55223.t000002, 34092.t000001, 28791.t000001, 27645.t000001, 29794.t000142, 33451.t000002, 34832.t000001,
28506.t000001, 30695.t000001, 28323.t000002, 34292.t000001, 57796.t000001, 51529.t000001, 58470.t000001, 29841.t000148, 34937.t000001, 30147.t000095, 29992.t000010, 31513.t000002, 41713.t000001, 33407.t000001, 30068.t000051, 30170.t000297, 29767.t000001, 28949.t000002, 31867.t000001, 29986.t000003, 30170.t000354, 31618.t000002, 38850.t000001, 52869.t000001, 35645.t000002,
29657.t000027, 54962.t000002, 52965.t000001, 27477.t000004, 30833.t000001, 51000.t000002, 29647.t000067, 31089.t000001, 27556.t000001, 28313.t000001, 29848.t000209, 30892.t000002, 36412.t000001, 33765.t000002, 30520.t000001, 28003.t000005, 30170.t000182, 27747.t000003, 27472.t000018, 58658.t000001, 30751.t000001, 36690.t000001, 27502.t000003, 29764.t000023, 60465.t000001,
35404.t000002, 31293.t000003, 29056.t000002, 27653.t000001, 31286.t000001, 29706.t000001, 29841.t000002, 35792.t000002, 37836.t000001, 28207.t000006, 42993.t000004, 35174.t000002, 29848.t000094, 51566.t000002, 29638.t000020, 28577.t000003, 29611.t000011, 30909.t000002, 55556.t000001, 50514.t000002, 30284.t000002, 28279.t000003, 28065.t000003, 31063.t000002, 40772.t000003,
33765.t000001, 29908.t000095, 30912.t000002, 27502.t000002, 52801.t000001, 28382.t000003, 36743.t000001, 30128.t000104, 30174.t000433, 34330.t000002, 45358.t000001, 29827.t000005, 49530.t000002, 30146.t000154, 29822.t000153, 29983.t000203, 38140.t000002, 27779.t000003, 28913.t000003, 28713.t000003, 33821.t000003, 37443.t000002, 32381.t000003, 29661.t000011, 29705.t000004,
44878.t000002, 29883.t000058, 45140.t000001, 39114.t000002, 52116.t000001, 30174.t000171, 40162.t000001, 45299.t000001, 45277.t000001, 42578.t000001, 28003.t000007, 29830.t000004, 60567.t000001, 27427.t000001, 28747.t000002, 30750.t000002, 27675.t000003, 29732.t000006, 39127.t000002, 30170.t000368, 29610.t000019, 58327.t000001, 29844.t000017, 30644.t000001, 30704.t000001,
30128.t000029, 30544.t000001, 38841.t000002, 35005.t000001, 28658.t000001, 44001.t000002, 29527.t000003, 33305.t000001, 32030.t000002, 44638.t000003, 29994.t000013, 38208.t000001, 27983.t000006, 30284.t000001, 27567.t000004, 29154.t000011, 28343.t000003, 33376.t000001, 29900.t000088, 32213.t000001, 37325.t000001, 59245.t000001, 30169.t000298, 55307.t000001, 30190.t000003,
30521.t000001, 28069.t000001, 30962.t000001, 30152.t000013, 29031.t000002, 32642.t000001, 31927.t000001, 31129.t000002, 31403.t000001, 48175.t000001, 54522.t000001, 57069.t000001, 36019.t000003, 29633.t000008, 30174.t000121, 29029.t000002, 31627.t000002, 42993.t000002, 35805.t000001, 47200.t000001, 30570.t000001, 30073.t000105, 33108.t000002, 43328.t000001, 39444.t000001,
30147.t000051, 33632.t000001, 29096.t000002, 30183.t000021, 36270.t000001, 29647.t000103, 27550.t000001, 36002.t000002, 35088.t000001, 47132.t000001, 32226.t000002, 31843.t000001, 30658.t000002, 47630.t000001, 30142.t000025, 27440.t000001, 33878.t000001, 31457.t000001, 48072.t000001, 28756.t000001, 29119.t000004, 34565.t000001, 56393.t000002, 29939.t000021, 30377.t000002,
30162.t000020, 47717.t000001, 37444.t000002, 42064.t000002, 30093.t000009, 59950.t000001, 37812.t000005, 33620.t000002, 35646.t000001, 27490.t000001, 30091.t000006, 29929.t000165, 27391.t000007, 30607.t000002, 33510.t000001, 58174.t000001, 30302.t000001, 29648.t000020, 29737.t000065, 32758.t000001, 28162.t000006, 29017.t000001, 28991.t000001, 45136.t000001, 35738.t000001,
29648.t000039, 52950.t000002, 38068.t000001, 33875.t000003, 58465.t000001, 33312.t000001, 30824.t000001, 30903.t000002, 51198.t000001, 31192.t000001, 31184.t000001, 27397.t000001, 34826.t000001, 48642.t000001, 30074.t000074, 30549.t000001, 30089.t000002, 29264.t000001, 32999.t000003, 30221.t000016, 33429.t000002, 35585.t000001, 48128.t000001, 31334.t000002, 42986.t000001,
47455.t000001, 31618.t000003, 28166.t000058, 40233.t000001, 31200.t000001, 30040.t000008, 32885.t000002, 33018.t000001, 30064.t000005, 27823.t000001, 48657.t000001, 29950.t000004, 31304.t000001, 34644.t000001, 31490.t000001, 50227.t000002, 36466.t000002, 34453.t000001, 55237.t000001, 29568.t000002, 34699.t000002, 38840.t000001, 27699.t000013, 29719.t000005, 30607.t000001,
27983.t000005, 30278.t000001, 59948.t000001, 28596.t000003, 30169.t000387, 34259.t000002, 29612.t000001, 35870.t000002, 29616.t000003, 29912.t000258, 31711.t000002, 30055.t000069, 35088.t000002, 29090.t000003, 29751.t000002, 35404.t000001, 51367.t000001, 33823.t000001, 31345.t000001, 33161.t000002, 30138.t000007, 29729.t000007, 30776.t000002, 35286.t000001, 30462.t000001,
30848.t000001, 34529.t000001, 58666.t000001, 52611.t000002, 30128.t000030, 36016.t000001, 30388.t000002, 52783.t000002, 34763.t000001, 29271.t000001, 27847.t000003, 29742.t000010, 56615.t000002, 29613.t000013, 55794.t000001, 31470.t000001, 35620.t000002, 28901.t000002, 29737.t000022, 52297.t000001, 32507.t000001, 52408.t000001, 30493.t000002, 29351.t000002, 35489.t000001,
50229.t000001, 30006.t000008, 32762.t000001, 50507.t000001, 51811.t000002, 31309.t000001, 42000.t000001, 30063.t000034, 29908.t000230, 31077.t000002, 31270.t000002, 27426.t000002, 45136.t000002, 36096.t000001, 27629.t000002, 30440.t000001, 29783.t000002, 55978.t000001, 29706.t000010, 35923.t000001, 33005.t000001, 32276.t000002, 29801.t000126, 28913.t000001, 30689.t000001,
27490.t000002, 29836.t000030, 33623.t000002, 28565.t000009, 41056.t000001, 30174.t000187, 30147.t000172, 27471.t000004, 29974.t000004, 29351.t000003, 34796.t000002, 34172.t000003, 36084.t000001, 29646.t000016, 28206.t000006, 32108.t000001, 33384.t000001, 29881.t000001, 27478.t000004, 59297.t000001, 32775.t000002, 38205.t000001, 32081.t000002, 56851.t000001, 30162.t000028,
30066.t000030, 38404.t000002, 41498.t000001, 60253.t000001, 39952.t000001, 32465.t000001, 35868.t000001, 27477.t000001, 30969.t000001, 30149.t000005, 29794.t000130, 30963.t000001, 43949.t000002, 41699.t000001, 32772.t000001, 27451.t000009, 27571.t000002, 31560.t000001, 46385.t000002, 37690.t000002, 35462.t000002, 30128.t000499, 29629.t000025, 50428.t000001, 27906.t000004,
36072.t000001, 27733.t000001, 29736.t000083, 30147.t000155, 50996.t000001, 30183.t000022, 30190.t000130, 32094.t000002, 28596.t000004, 29662.t000006, 30860.t000001, 32081.t000001, 60222.t000001, 29986.t000068, 29811.t000026, 33220.t000001, 35848.t000001, 55775.t000001, 27672.t000001, 30073.t000073, 30521.t000003, 28944.t000003, 27779.t000004, 30180.t000018, 31736.t000001,
27497.t000002, 29527.t000002, 50587.t000001, 54425.t000002, 28255.t000002, 35828.t000001, 33297.t000002, 31655.t000001, 31374.t000001, 34920.t000001, 46035.t000001, 29889.t000049, 28753.t000003, 29777.t000010, 32769.t000002, 44638.t000002, 45121.t000001, 30078.t000072, 27401.t000017, 27476.t000001, 29908.t000080, 57442.t000001, 35081.t000001, 29930.t000014, 28166.t000037,
35073.t000002, 29392.t000002, 27472.t000003, 30190.t000499, 34377.t000001, 29693.t000099, 28725.t000002, 28662.t000002, 30174.t000522, 28226.t000049, 29883.t000046, 33748.t000001, 27719.t000003, 29854.t000019, 30174.t000511, 32164.t000001, 35096.t000002, 33160.t000002, 29271.t000004, 29983.t000074, 31270.t000001, 30024.t000060, 32871.t000001, 29889.t000019, 29612.t000006,
27390.t000002, 34155.t000002, 27502.t000004, 35281.t000002, 30045.t000023, 53030.t000001, 37256.t000001, 30098.t000010, 36084.t000002, 31282.t000002, 54757.t000002, 29908.t000149, 31926.t000001, 31028.t000001, 30147.t000714, 29908.t000192, 27766.t000006, 29822.t000095, 30674.t000001, 29794.t000153, 32492.t000001, 34425.t000001, 34857.t000001, 29634.t000075, 29176.t000002,
29648.t000043, 29232.t000001, 37812.t000002, 27883.t000003, 27960.t000002, 46975.t000001, 30853.t000001, 51543.t000001, 28226.t000054, 30045.t000005, 28961.t000003, 37750.t000002, 27923.t000003, 30190.t000525, 31778.t000002, 27466.t000001, 29976.t000021, 30936.t000001, 30170.t000325, 29993.t000038, 33500.t000001, 33958.t000002, 28082.t000004, 35852.t000001, 34608.t000002,
29835.t000028, 29794.t000154, 32496.t000003, 60276.t000001, 33281.t000001, 28082.t000003, 31662.t000001, 50184.t000001, 33804.t000002, 54992.t000001, 50794.t000001, 30137.t000004, 36057.t000001, 57390.t000001, 30265.t000001, 33983.t000001, 27518.t000002, 53345.t000001, 30170.t000091, 36004.t000001, 31619.t000001, 28998.t000002, 29838.t000015, 27440.t000002, 29031.t000003,
30186.t000026, 29701.t000028, 30146.t000183, 28872.t000015, 28596.t000001, 45974.t000001, 59806.t000002, 30428.t000001, 31529.t000001, 29820.t000049, 29719.t000004, 29943.t000014, 30190.t000230, 33420.t000001, 29126.t000002, 30024.t000059, 29180.t000001, 28577.t000002, 29687.t000038, 57148.t000001, 59743.t000001, 28119.t000001, 31187.t000003, 35045.t000001, 30152.t000012,
41782.t000001, 33221.t000001, 28708.t000004, 29093.t000003, 27924.t000001, 27619.t000001, 58219.t000002, 30217.t000006, 27472.t000005, 56434.t000001, 54654.t000001, 30169.t000317, 57574.t000002, 54724.t000001, 30170.t000047, 30040.t000002, 27880.t000001, 34166.t000002, 29577.t000006, 31825.t000003, 29983.t000073, 30169.t000242, 44515.t000001, 43953.t000001, 35220.t000003,
31168.t000001, 29601.t000014, 35853.t000002, 31086.t000001, 28901.t000001, 51554.t000003, 36339.t000001, 28192.t000012, 29917.t000061, 35950.t000002, 30481.t000001, 27930.t000002, 30094.t000014, 54538.t000001, 27777.t000001, 34522.t000003, 31730.t000003, 29680.t000057, 30174.t000312, 57238.t000001, 29693.t000075, 46781.t000001, 30055.t000043, 38702.t000001, 31101.t000001,
27579.t000003, 29827.t000132, 32152.t000003, 46640.t000001, 30927.t000001, 51229.t000001, 30226.t000065, 34238.t000001, 36009.t000001, 55721.t000002, 28140.t000007, 42000.t000002, 30169.t000235, 28858.t000001, 44742.t000001, 31985.t000001, 54067.t000002, 27712.t000002, 29917.t000006, 27715.t000009, 33005.t000003, 31976.t000001, 29737.t000026, 28320.t000047, 47514.t000001,
29920.t000003, 31136.t000003, 33434.t000001, 60276.t000002, 29612.t000010, 29612.t000013, 30265.t000003, 30025.t000010, 29624.t000001, 48774.t000001, 30756.t000003, 43325.t000001, 28934.t000002, 29681.t000075, 29794.t000151, 39021.t000001, 28545.t000002, 28330.t000001, 35316.t000001, 31036.t000002, 34599.t000001, 50329.t000001, 32656.t000001, 59570.t000001, 30131.t000045,
28231.t000001, 43459.t000001, 35826.t000002, 45138.t000001, 31922.t000001, 30821.t000001, 30073.t000003, 34027.t000001, 46755.t000001, 47909.t000001, 29822.t000035, 35492.t000001, 53572.t000001, 30072.t000023, 29100.t000006, 57249.t000001, 30178.t000019, 29630.t000033, 48570.t000001, 30174.t000170, 28966.t000009, 30026.t000067, 27481.t000001, 35878.t000002, 58438.t000001,
59263.t000001, 37151.t000001, 29657.t000003, 27668.t000004, 29957.t000030, 30063.t000045, 32892.t000001, 45655.t000001, 35291.t000001, 29392.t000003, 29794.t000133, 50857.t000001, 27575.t000001, 33987.t000001, 35096.t000001, 29669.t000039, 29096.t000004, 29912.t000024, 33087.t000001, 29848.t000159, 34919.t000003, 29579.t000010, 29801.t000117, 29889.t000097, 27672.t000002,
30131.t000124, 47909.t000002, 35647.t000001, 29056.t000004, 34730.t000001, 43042.t000001, 27672.t000004, 29851.t000085, 33806.t000001, 50029.t000001, 30060.t000008, 58888.t000001, 49767.t000001, 28577.t000001, 29801.t000124, 29815.t000019, 32542.t000001, 40455.t000001, 29609.t000032, 33429.t000001, 57121.t000001, 29848.t000216, 36831.t000001, 29706.t000027, 33231.t000001,
29033.t000003, 34469.t000001, 30131.t000125, 29910.t000009, 36227.t000001, 35398.t000001, 29709.t000003, 47198.t000001, 28918.t000003, 33309.t000002, 30131.t000365, 29586.t000022, 29848.t000037, 35417.t000001, 30152.t000050, 28505.t000001, 29908.t000127, 35840.t000001, 31127.t000002, 34677.t000003, 29726.t000100, 31778.t000001, 52703.t000001, 43409.t000001, 58327.t000002,
47025.t000001, 47401.t000002, 58219.t000001, 34404.t000001, 30147.t000297, 32281.t000001, 29706.t000026, 27675.t000006, 29685.t000026, 42068.t000001, 28694.t000003, 34235.t000002, 30131.t000164, 40586.t000001, 29827.t000069, 29590.t000002, 32234.t000002, 35507.t000001, 28991.t000002, 46647.t000001, 49854.t000002, 56315.t000001, 29791.t000005, 38404.t000001, 33527.t000001,
35973.t000001, 31483.t000001, 28334.t000004, 30128.t000215, 32180.t000001, 29613.t000001, 30055.t000104, 31603.t000001, 29847.t000013, 29641.t000003, 35692.t000001, 40621.t000001, 35281.t000001, 30421.t000002, 30712.t000002, 30128.t000075, 29736.t000054, 46385.t000003, 28421.t000006, 30074.t000005, 46385.t000001, 54171.t000001, 50526.t000001, 35459.t000001, 27640.t000003,
30155.t000023, 29238.t000002, 29669.t000046, 28073.t000003, 31293.t000002, 32209.t000002, 30076.t000001, 29354.t000002, 29703.t000008, 27732.t000001, 30128.t000350, 29953.t000022, 36563.t000001, 30204.t000021, 38207.t000001, 29351.t000001, 28686.t000003, 56001.t000001, 28655.t000001, 31322.t000001, 28961.t000002, 31358.t000002, 29815.t000007, 29792.t000004, 34382.t000002,
29693.t000072, 28373.t000003, 31062.t000001, 29736.t000048, 44241.t000001, 34404.t000002, 36028.t000001, 55879.t000002, 27409.t000001, 30394.t000001, 29991.t000016, 27477.t000008, 29666.t000003, 55481.t000002, 34163.t000001, 34439.t000001, 33566.t000002, 58830.t000002, 29929.t000282, 29601.t000017, 54067.t000001, 50119.t000001, 31443.t000001, 29346.t000003, 29955.t000011,
33828.t000001, 60103.t000001, 55600.t000002, 33625.t000002, 43526.t000001, 32769.t000001, 48361.t000002, 30128.t000220, 28644.t000019, 31253.t000001, 29620.t000029, 34892.t000001, 28356.t000002, 48823.t000001, 35371.t000002, 39709.t000001, 33388.t000001, 29026.t000002, 28498.t000004, 35002.t000002, 31877.t000002, 30008.t000015, 30147.t000194, 31314.t000001, 31561.t000002,
45509.t000001, 55526.t000001, 35328.t000001, 32506.t000001, 44360.t000001, 27689.t000003, 35084.t000001, 37564.t000002, 44932.t000002, 41490.t000001, 32476.t000002, 28124.t000017, 31925.t000001, 55630.t000001, 31329.t000001, 27883.t000002, 30346.t000001, 35843.t000001, 44451.t000001, 31301.t000001, 32568.t000001, 29980.t000006, 52677.t000001, 27538.t000003, 30977.t000001,
44852.t000001, 32514.t000001, 30656.t000002, 29877.t000025, 29700.t000024, 35102.t000002, 28466.t000003, 35209.t000002, 31181.t000001, 27755.t000002, 57300.t000001, 28108.t000007, 31339.t000002, 55481.t000001, 35700.t000001, 29742.t000078, 29889.t000180, 48361.t000001, 27823.t000002, 49355.t000002, 27880.t000002, 29630.t000048, 28094.t000003, 29126.t000003, 50435.t000001,
30634.t000002, 30561.t000003, 30204.t000070, 29807.t000008, 29823.t000007, 30147.t000401, 34340.t000001, 33297.t000001, 31825.t000001, 32382.t000004, 48992.t000001, 52471.t000002, 55046.t000001, 27472.t000021, 29706.t000021, 29848.t000147, 28838.t000010, 35746.t000002, 31083.t000003, 32566.t000001, 32382.t000002, 49539.t000001, 41139.t000001, 29953.t000016, 59806.t000001

Regulon: 30147.t000161 targets
